Organism: Nocardia flavorosea. Proteins placed by automatic annotation (unreviewed entries).

Sub-pathway: 1,4-dihydroxy-2-naphthoate from chorismate
Step 2 of 7: 2-succinyl-5-enolpyruvyl-6-hydroxy-3-cyclohexene-1-carboxylic-acid synthase (EC 2.2.1.9). Genes: menD (HGA15_10675, A0A846YG29)
  isochorismate + 2-oxoglutarate + H(+) = 5-enolpyruvoyl-6-hydroxy-2-succinyl-cyclohex-3-ene-1-carboxylate + CO2 [RHEA:25593]
Step 4 of 7: o-succinylbenzoate synthase (EC 4.2.1.113). Genes: menC (HGA15_29910, A0A846YRU8)
  (1R,6R)-6-hydroxy-2-succinyl-cyclohexa-2,4-diene-1-carboxylate = 2-succinylbenzoate + H2O [RHEA:10196]
Step 6 of 7: 1,4-dihydroxy-2-naphthoyl-CoA synthase (EC 4.1.3.36). Genes: menB (HGA15_10660, A0A846YI86)
  2-succinylbenzoyl-CoA + H(+) = 1,4-dihydroxy-2-naphthoyl-CoA + H2O [RHEA:26562]

Pathway: 1,4-dihydroxy-2-naphthoate biosynthesis (quinol/quinone metabolism) in Nocardia flavorosea.
